Nitrate reduction (assimilation) in Cohnella lupini

Class: Nitrogen metabolism. Proteins placed by automatic annotation (unreviewed entries).

Other members. Genes: DFP95_101245 (A0A3D9IVP4)
